Carbapenem biosynthesis - Paenibacillus glucanolyticus
KEGG pathway pglu00332
Organism: Paenibacillus glucanolyticus (Prokaryotes > Bacteria > Bacilli > Paenibacillus)
Projected from a reference pathway through KEGG orthologs, so not all of it need apply to this organism.
Only part of this genome's gene assignments is listed here.
Class: Metabolism > Biosynthesis of other secondary metabolites

Carbapenems are broad-spectrum beta-lactam antibiotics, which are often considered as the antibiotics of last resort. A naturally occurring carbapenem, thienamycin, was first discovered in Streptomyces cattleya. This diagram shows how a simple carbapenem, carbapenem-3-carboxylate, is synthesized from malonyl-CoA and pyrroline-5-carboxylate. For structurally complex carbapenems, such as thienamycin, olivanic acid, epi-thienamycin and carbapenems of the OA-6129 group, uncertainty remains about the mechanism and timing for the inversion of the C-5 carbapenam bridgehead, the desaturation of the C-2/C-3 bond and the attachment of the C-2 and C-6 side chains.

## Reactions
* L-Glutamyl 5-phosphate => L-Glutamate 5-semialdehyde. L-Glutamate 5-semialdehyde + Orthophosphate + NADP+ <=> L-Glutamyl 5-phosphate + NADPH + H+ (R03313, EC 1.2.1.41). Catalysed by glutamate-5-semialdehyde dehydrogenase: proA (A3958_19910).
